Phosphatidylethanolamine biosynthesis in Desulfurivibrio alkaliphilus AHT 2

Class: Phospholipid metabolism. Proteins placed by automatic annotation (unreviewed entries).

Sub-pathway: phosphatidylethanolamine from CDP-diacylglycerol
Step 2 of 2: phosphatidylserine decarboxylase (EC 4.1.1.65). Genes: psd (DaAHT2_0727, D6Z1K6)
  a 1,2-diacyl-sn-glycero-3-phospho-L-serine + H(+) = a 1,2-diacyl-sn-glycero-3-phosphoethanolamine + CO2 [RHEA:20828]
